MapMan bin: RNA biosynthesis > transcriptional regulation > GRF-GIF transcription factor complex > component GRF
Species: Chenopodium quinoa
Database: MapMan bin assignment (MapMan store resource 546)
Identifier: 15.5.50.1
Parent bin: RNA biosynthesis > transcriptional regulation > GRF-GIF transcription factor complex

Genes assigned to this bin (18):
aur62013612-ra aur62033894-ra aur62028983-ra aur62043106-ra aur62033547-ra aur62019933-ra aur62004030-ra aur62009885-ra aur62025191-ra aur62001481-ra aur62024537-ra aur62006018-ra aur62004236-ra aur62028212-ra aur62007538-ra aur62007068-ra aur62002094-ra aur62035608-ra
